Pyruvate fermentation to lactate in Listeria monocytogenes EGD-e

Class: Fermentation. Proteins placed by automatic annotation (unreviewed entries).

Other members. Genes: lmo1667 (Q8Y6L7)
